Organism: Trifolium pratense
Source: MapMan bin assignment (PLAZA 5.0)

Genes assigned to this bin (2):
- TPR.G19782
- TPR.G4808

MapMan bin: Lipid metabolism > lipid degradation > phospholipase activities > phospholipase A1 activities > phosphatidylglycerol lipase (PLIP1)
Identifier: 5.7.2.1.3
Parent bin: Lipid metabolism > lipid degradation > phospholipase activities > phospholipase A1 activities
